Carbohydrate-active enzymes of one genome, by CAZy family (locus or protein name [GenBank protein]).
Glycoside Hydrolases (GH) in 15 proteins; GlycosylTransferases (GT) in 28 proteins; Polysaccharide Lyases (PL) in 2 proteins; Carbohydrate Esterases (CE) in 2 proteins; Carbohydrate-Binding Modules (CBM) in 6 proteins

GH1
  SaSA16_0952 (AscB) (fragment) [AUO91953.1]
  SaSA16_0680 (BglA) [AUO91698.1]
GH2
  SaSA16_0594 (fragment) [AUO91623.1]
GH13
  SaSA16_1626 (DexB) [AUO92579.1]
GH23
  SaSA16_0922 [AUO91925.1]
GH25
  SaSA16_0646 [AUO91669.1]
GH32
  SaSA16_1451 (ScrB) [AUO92414.1]
GH36
  SaSA16_0417 [AUO91466.1]
GH73
  SaSA16_1614 [AUO92567.1]
  SaSA16_0320 [AUO91374.1]
GH77
  SaSA16_1222 [AUO92204.1]
GH88
  SaSA16_1602 [AUO92557.1]
GHnc
  SaSA16_1793 [AUO92735.1]
GT1
  SaSA16_1028 (fragment) [AUO92024.1]
  SaSA16_1027 (fragment) [AUO92023.1]
GT2
  SaSA16_1025 [AUO92021.1]
  SaSA16_1199 [AUO92182.1]
  SaSA16_1206 [AUO92189.1]
  SaSA16_1195 [AUO92178.1]
  SaSA16_1205 [AUO92188.1]
  SaSA16_1198 [AUO92181.1]
  SaSA16_1024 [AUO92020.1]
  SaSA16_1318 [AUO92293.1]
  SaSA16_0386 [AUO91437.1]
  SaSA16_1259 [AUO92236.1]
GT4
  SaSA16_1194 [AUO92177.1]
  SaSA16_1234 [AUO92214.1]
  SaSA16_1207 [AUO92190.1]
  SaSA16_0600 [AUO91627.1]
GT8
  SaSA16_1240 (fragment) [AUO92220.1]
  SaSA16_1233 (fragment) [AUO92213.1]
  SaSA16_0702 [AUO91720.1]
GT28
  SaSA16_0465 (MurG) [AUO91503.1]
GT35
  SaSA16_1221 [AUO92203.1]
GT51
  SaSA16_0246 [AUO91307.1]
  SaSA16_0062 [AUO91132.1]
  SaSA16_1725 [AUO92670.1]
GT100
  SaSA16_1023 [AUO92019.1]
GT113
  SaSA16_1241 [AUO92221.1]
GT119
  SaSA16_0651 [AUO91673.1]
  SaSA16_0530 (RodA) [AUO91565.1]
PL12
  SaSA16_1598 [AUO92553.1]
CE4
  SaSA16_0716 [AUO91734.1]
CE9
  SaSA16_0029 (NagA) [AUO91101.1]
CBM41+CBM48+GH13
  SaSA16_0747 [AUO91764.1]
CBM48+GH13
  SaSA16_0748 (GlgB) (fragment) [AUO91765.1]
CBM50
  SaSA16_0183 (SiP) [AUO91245.1]
  SaSA16_1794 [AUO92736.1]
CBM70+PL8
  SaSA16_1053 (HylB) [AUO92047.1]

Together, these records describe Streptococcus agalactiae SA16.